Organism: Triticum aestivum
Source: MapMan bin assignment (PLAZA 5.0)

Genes assigned to this bin (3):
- LOC123079778 (sedoheptulose-1,7-bisphosphatase, chloroplastic-like)
- LOC123071437 (sedoheptulose-1,7-bisphosphatase, chloroplastic-like)
- LOC123062621 (sedoheptulose-1,7-bisphosphatase, chloroplastic)

MapMan bin: Photosynthesis > calvin cycle > sedoheptulose-1,7-bisphosphatase
Identifier: 1.2.8
Parent bin: Photosynthesis > calvin cycle
